Pathway: Biosynthesis of siderophore group nonribosomal peptides - Burkholderia seminalis
KEGG pathway bsem01053
Organism: Burkholderia seminalis (Prokaryotes > Bacteria > Betaproteobacteria > Burkholderia)
The steps and any description are KEGG's general ones. This genome's genes are matched to them by orthology.
Class: Metabolism > Metabolism of terpenoids and polyketides

Reactions:
Chorismate <=> Isochorismate (R01717, EC 5.4.4.2). Catalysed by salicylate biosynthesis isochorismate synthase: WJ12_31080.
Isochorismate => Salicylate. Isochorismate <=> Salicylate + Pyruvate (R06602, EC 4.2.99.21). Catalysed by isochorismate pyruvate lyase: WJ12_31075.

Other genes on the map:
WJ12_31065: 2,3-dihydroxybenzoate-AMP ligase [K12238; EC 6.2.1.61]
WJ12_31055: non-ribosomal peptide synthetase [K12239; EC 6.2.1.69]
WJ12_31050: non-ribosomal peptide synthetase [K12240; EC 6.2.1.69]
WJ12_31045: oxidoreductase [K12241]
